One subsystem of AGORA2 Actinomyces odontolyticus ATCC 17982, a genome-scale metabolic model of Actinomyces odontolyticus ATCC 17982, version 2.01: 10 reactions and 10 genes.

1. 4-hydroxy-tetrahydrodipicolinate synthase
   L-Aspartate 4-semialdehyde + Pyruvate ⇌ 4-hydroxy-tetrahydrodipicolinate + H2O + H+  (cytosol)
   Genes: 411466.7.1462.peg

2. 4-hydroxy-tetrahydrodipicolinate reductase
   4-hydroxy-tetrahydrodipicolinate + H+ + NADH ⇌ H2O + NAD+ + 2,3,4,5-Tetrahydrodipicolinate  (cytosol)
   Genes: 411466.7.1464.peg

3. tetrahydrodipicolinate succinylase, EC 2.3.1.117
   H2O + Succinyl-CoA + 2,3,4,5-Tetrahydrodipicolinate → CoA + N-Succinyl-2-L-amino-6-oxoheptanedioate  (cytosol)
   Genes: 411466.7.127.peg

4. succinyldiaminopimelate transaminase, EC 2.6.1.17
   2-Oxoglutarate + N-Succinyl-LL-2,6-diaminoheptanedioate ⇌ L-glutamate + N-Succinyl-2-L-amino-6-oxoheptanedioate  (cytosol)
   Genes: 411466.7.128_10.peg

5. N-acetyl-L,L-diaminopimelate deacetylase, EC 3.5.1.47
   H2O + N6-Acetyl-LL-2,6-diaminoheptanedioate ⇌ LL-2,6-Diaminoheptanedioate + Acetate  (cytosol)
   Genes: 411466.7.1443_17.peg

6. diaminopimelate epimerase, EC 5.1.1.7
   LL-2,6-Diaminoheptanedioate ⇌ meso-2,6-Diaminoheptanedioate  (cytosol)
   Genes: 411466.7.peg.1443

7. diaminopimelate decarboxylase, EC 4.1.1.20
   meso-2,6-Diaminoheptanedioate + H+ → CO2 + L-lysine  (cytosol)
   Genes: 411466.7.35_21.peg

8. dihydrodipicolinate synthase, EC 4.3.3.7
   L-Aspartate 4-semialdehyde + Pyruvate → 2,3-Dihydrodipicolinate + 2 H2O + H+  (cytosol)
   Genes: 411466.7.peg.1462

9. dihydrodipicolinate reductase (NADPH), EC 1.3.1.26
   2,3-Dihydrodipicolinate + H+ + NADPH → NADP+ + 2,3,4,5-Tetrahydrodipicolinate  (cytosol)
   Genes: 411466.7.peg.1464

10. succinyl-diaminopimelate desuccinylase, EC 3.5.1.18
   H2O + N-Succinyl-LL-2,6-diaminoheptanedioate → LL-2,6-Diaminoheptanedioate + Succinate  (cytosol)
   Genes: 411466.7.1928.peg

Genes: 411466.7.1464.peg, 411466.7.1462.peg, 411466.7.1443_17.peg, 411466.7.35_21.peg, 411466.7.peg.1443, 411466.7.peg.1464, 411466.7.peg.1462, 411466.7.1928.peg, 411466.7.128_10.peg, 411466.7.127.peg

Subsystem: Lysine metabolism